pyruvate fermentation to acetate VII

Organism: Chlamydomonas reinhardtii
Source: ChlamyCyc 9.0 (computationally predicted pathway/genome database)

Reactions in order:
1. pyruvate + coenzyme A + 2 oxidized ferredoxin [iron-sulfur] cluster <=> acetyl-CoA + CO2 + 2 reduced ferredoxin [iron-sulfur] cluster + H+ (EC 1.2.7.1; PYRUFLAVREDUCT-RXN)
   enzyme: pyruvate:ferredoxin oxidoreductase, encoded by Cre02.g095137; evidence: computational
   enzyme: pyruvate:ferredoxin oxidoreductase, encoded by Cre07.g337750; evidence: author statement, computational, PMID 18245276, 22353371
[acetate and ATP formation from acetyl-CoA I]
2. phosphate + acetyl-CoA <=> acetyl phosphate + coenzyme A (EC 2.3.1.8; PHOSACETYLTRANS-RXN)
   enzyme: phosphate acetyltransferase, encoded by Cre09.g396650, Cre17.g699000; evidence: computational
   enzyme: phosphate acetyltransferase, encoded by Cre17.g699000; located in mitochondrion; evidence: author statement, computational, PMID 16452484
3. ADP + acetyl phosphate <=> ATP + acetate (EC 2.7.2.15, 2.7.2.1; ACETATEKIN-RXN)
   enzyme: acetate kinase, encoded by Cre17.g709850, Cre09.g396700; evidence: computational
   enzyme: acetate kinase, encoded by Cre16.g683900; evidence: author statement, computational, PMID 16452484, 17565990

Genes (7): Cre02.g095137, Cre07.g337750, Cre09.g396650, Cre17.g699000, Cre17.g709850, Cre09.g396700, Cre16.g683900

Identifier: PWY-5600
Synonyms: acetate fermentation; pyruvic acid fermentation to acetic acid VII
Pathway class: Pyruvate Fermentation to Acetate
Part of: superpathway of fermentation (Chlamydomonas reinhardtii)
Sub-pathways: acetate and ATP formation from acetyl-CoA I
Linked pathways: pyruvate -> glycolysis I (from glucose 6-phosphate)
Key reactions: PYRUFLAVREDUCT-RXN
Evidence: experimental
References: PMID 22271746

Summary:
The rumen holotrich protozoon Dasytricha ruminantium produces acetate, n-butanoate, lactate, CO2and H2 by the fermentation of various soluble sugars [PMID 10343].

Like some other anaerobic protozoal species, Dasytricha ruminantium lacks mitochondria, and instead possesses a unique organelle called the hydrogenosome [PMID 6803778]. Like mitochondria, the hydrogenosomes are surrounded by double membranes, but unlike mitochondria they contain no DNA.

As in other anaerobic eukaryotes that contain hydrogenosomes, such as Trichomonas vaginalis, the key step of pyruvate oxidative decarboxylation, along with formation of acetyl-CoA, is catalyzed in Dasytricha ruminantium by the hydrogenosomal protein pyruvate synthase (also known as pyruvate:ferredoxin oxidoreductase) and not by the ubiquitous pyruvate dehydrogenase multienzyme complex.

However, the following step of the pathway, in which acetyl-CoA is converted into acetate, is catalyzed in a route that is very unusual among eukaryotes, and involves the intermediate acetylphosphate [PMID 6293462]. These two reactions are catalyzed by phosphate acetyltransferase and acetate kinase.

Dasytricha ruminantium also produces butyrate from acetyl-CoA [PMID 3924032]. The corresponding enzymes have been detected: acetyl-CoA:acetyl-CoA acetyltransferase, 3-hydroxybutyryl-CoA dehydrogenase, hydroxyacyl-CoA hydrolyase, 3-hydroxyacyl-CoA reductase, phosphate butyryltransferase, and butyrate kinase, which catalyzes the energy conserving step. Butyrate production happens in the cytosol. since Acetyl-CoA is produced in the hydrogenosome, it is probably exported into the cytosol.
